Pathway: Amino sugar and nucleotide sugar metabolism - Rhodoferax mekongensis
KEGG pathway rmk00520
Organism: Rhodoferax mekongensis (Prokaryotes > Bacteria > Betaproteobacteria > Rhodoferax)
Derived from the reference map by orthology, which does not show that the pathway is active here.
Class: Metabolism > Glycan biosynthesis and metabolism

## UDP-MurNAc biosynthesis, Fru-6P => UDP-MurNAc (module M00995, complete in this genome)
1) D-Fructose 6-phosphate => D-Glucosamine 6-phosphate. L-Glutamine + D-Fructose 6-phosphate <=> L-Glutamate + D-Glucosamine 6-phosphate (R00768, EC 2.6.1.16). Catalysed by glutamine---fructose-6-phosphate transaminase (isomerizing): RAN89_03680, glmS (RAN89_17960).
2) D-Glucosamine 6-phosphate <=> alpha-D-Glucosamine 1-phosphate. alpha-D-Glucosamine 1-phosphate <=> D-Glucosamine 6-phosphate (R02060, EC 5.4.2.10). Catalysed by phosphoglucosamine mutase: glmM (RAN89_09955).
3) alpha-D-Glucosamine 1-phosphate => N-Acetyl-alpha-D-glucosamine 1-phosphate. Acetyl-CoA + alpha-D-Glucosamine 1-phosphate <=> CoA + N-Acetyl-alpha-D-glucosamine 1-phosphate (R05332, EC 2.3.1.157). Catalysed by bifunctional UDP-N-acetylglucosamine pyrophosphorylase / glucosamine-1-phosphate N-acetyltransferase: glmU (RAN89_17985).
4) N-Acetyl-alpha-D-glucosamine 1-phosphate => UDP-N-acetyl-alpha-D-glucosamine. UTP + N-Acetyl-alpha-D-glucosamine 1-phosphate <=> Diphosphate + UDP-N-acetyl-alpha-D-glucosamine (R00416, EC 2.7.7.23). Catalysed by bifunctional UDP-N-acetylglucosamine pyrophosphorylase / glucosamine-1-phosphate N-acetyltransferase: glmU.
5) UDP-N-acetyl-alpha-D-glucosamine => UDP-N-acetyl-3-(1-carboxyvinyl)-D-glucosamine. Phosphoenolpyruvate + UDP-N-acetyl-alpha-D-glucosamine <=> UDP-N-acetyl-3-(1-carboxyvinyl)-D-glucosamine + Orthophosphate (R00660, EC 2.5.1.7). Catalysed by UDP-N-acetylglucosamine 1-carboxyvinyltransferase: murA (RAN89_18310).
6) UDP-N-acetyl-3-(1-carboxyvinyl)-D-glucosamine => UDP-N-acetylmuramate. UDP-N-acetylmuramate + NAD+ <=> UDP-N-acetyl-3-(1-carboxyvinyl)-D-glucosamine + NADH + H+ (R03191, EC 1.3.1.98). Catalysed by UDP-N-acetylmuramate dehydrogenase: murB (RAN89_16740). Alternatively: UDP-N-acetylmuramate + NADP+ <=> UDP-N-acetyl-3-(1-carboxyvinyl)-D-glucosamine + NADPH + H+ (R03192, EC 1.3.1.98). Catalysed by UDP-N-acetylmuramate dehydrogenase: murB.

## UDP-MurNAc biosynthesis, anhMurNAc => UDP-MurNAc (module M00996, complete in this genome)
1) 1,6-Anhydro-N-acetyl-beta-muramate => N-Acetylmuramic acid 6-phosphate. ATP + 1,6-Anhydro-N-acetyl-beta-muramate + H2O <=> ADP + N-Acetylmuramic acid 6-phosphate (R12755, EC 2.7.1.170). Catalysed by anhydro-N-acetylmuramic acid kinase: RAN89_18210.
2) N-Acetylmuramic acid 6-phosphate => N-Acetylmuramate. N-Acetylmuramic acid 6-phosphate + H2O <=> N-Acetylmuramate + Orthophosphate (R11785, EC 3.1.3.105). Catalysed by N-acetyl-D-muramate 6-phosphate phosphatase: gph (RAN89_09425).
3) N-Acetylmuramate => N-Acetylmuramic acid alpha-1-phosphate. N-Acetylmuramate + ATP <=> N-Acetylmuramic acid alpha-1-phosphate + ADP (R11024, EC 2.7.1.221). Catalysed by N-acetylmuramate 1-kinase: RAN89_03315.
4) N-Acetylmuramic acid alpha-1-phosphate => UDP-N-acetylmuramate. N-Acetylmuramic acid alpha-1-phosphate + UTP <=> UDP-N-acetylmuramate + Diphosphate (R11025, EC 2.7.7.99). Catalysed by N-acetyl-alpha-D-muramate 1-phosphate uridylyltransferase: RAN89_03395.

## UDP-Glc biosynthesis, Glc => UDP-Glc (module M00549, complete in this genome)
1) alpha-D-Glucose => alpha-D-Glucose 6-phosphate. ATP + alpha-D-Glucose <=> ADP + alpha-D-Glucose 6-phosphate (R01786, EC 2.7.1.2). Catalysed by glucokinase: RAN89_18070.
2) alpha-D-Glucose 6-phosphate <=> D-Glucose 1-phosphate. D-Glucose 1-phosphate <=> alpha-D-Glucose 6-phosphate (R00959, EC 5.4.2.2). Catalysed by phosphoglucomutase: RAN89_11520; phosphomannomutase / phosphoglucomutase: RAN89_16600.
3) D-Glucose 1-phosphate <=> UDP-glucose. UTP + D-Glucose 1-phosphate <=> Diphosphate + UDP-glucose (R00289, EC 2.7.7.9). Catalysed by UTP---glucose-1-phosphate uridylyltransferase: RAN89_07520.

## GDP-Man biosynthesis, Fru-6P => GDP-Man (module M01000, complete in this genome)
1) D-Fructose 6-phosphate <=> D-Mannose 6-phosphate. D-Mannose 6-phosphate <=> D-Fructose 6-phosphate (R00772, EC 5.3.1.8). Catalysed by mannose-1-phosphate guanylyltransferase / mannose-6-phosphate isomerase: RAN89_07525.
2) D-Mannose 6-phosphate <=> D-Mannose 1-phosphate (R01818, EC 5.4.2.8). Catalysed by phosphomannomutase: RAN89_07395; phosphomannomutase / phosphoglucomutase: RAN89_16600.
3) D-Mannose 1-phosphate <=> GDP-mannose. GTP + D-Mannose 1-phosphate <=> Diphosphate + GDP-mannose (R00885, EC 2.7.7.13). Catalysed by mannose-1-phosphate guanylyltransferase / mannose-6-phosphate isomerase: RAN89_07525.

## UDP-GlcA/GalA biosynthesis, UDP-Glc => UDP-GlcA => UDP-GalA (module M00999, complete in this genome)
1) UDP-glucose => UDP-glucuronate. UDP-glucose + H2O + 2 NAD+ <=> UDP-glucuronate + 2 NADH + 2 H+ (R00286, EC 1.1.1.22). Catalysed by UDPglucose 6-dehydrogenase: RAN89_07400, RAN89_12475.
2) UDP-glucuronate <=> UDP-D-galacturonate (R01385, EC 5.1.3.6). Catalysed by UDP-glucuronate 4-epimerase: RAN89_05135.

## Further reactions
UDP-glucuronate => UDP-D-xylose. UDP-glucuronate <=> UDP-D-xylose + CO2 (R01384, EC 4.1.1.35). Catalysed by UDP-glucuronate decarboxylase: RAN89_12470.
UDP-glucose <=> UDP-alpha-D-galactose (R00291, EC 5.1.3.2). Catalysed by UDP-glucose 4-epimerase: galE (RAN89_05140), galE (RAN89_07515).
N-Acetyl-D-glucosamine 6-phosphate => D-Glucosamine 6-phosphate. N-Acetyl-D-glucosamine 6-phosphate + H2O <=> D-Glucosamine 6-phosphate + Acetate (R02059, EC 3.5.1.25). Catalysed by N-acetylglucosamine-6-phosphate deacetylase: nagA (RAN89_03610).
N-Acetyl-D-glucosamine => N-Acetyl-alpha-D-glucosamine 1-phosphate. N-Acetyl-D-glucosamine + ATP <=> N-Acetyl-alpha-D-glucosamine 1-phosphate + ADP (R08968, EC 2.7.1.162, 2.7.1.-). Catalysed by N-acetylmuramate 1-kinase: RAN89_03315.
D-Glucosamine => D-Glucosamine 6-phosphate. ATP + D-Glucosamine <=> ADP + D-Glucosamine 6-phosphate (R01961, EC 2.7.1.8). Catalysed by glucosamine kinase: RAN89_03675.
Chitobiose => N-Acetyl-D-glucosamine. Chitobiose + H2O <=> 2 N-Acetyl-D-glucosamine (R00022, EC 3.2.1.52). Catalysed by beta-N-acetylhexosaminidase: nagZ (RAN89_08920).
alpha-D-Glucose 6-phosphate <=> beta-D-Fructose 6-phosphate (R02740, EC 5.3.1.9). Catalysed by glucose-6-phosphate isomerase: pgi (RAN89_17795).
alpha-D-Glucose 6-phosphate <=> D-Fructose 6-phosphate (R13199, EC 5.3.1.9). Catalysed by glucose-6-phosphate isomerase: pgi.
D-Glucose 1-phosphate <=> ADP-glucose. ATP + D-Glucose 1-phosphate <=> Diphosphate + ADP-glucose (R00948, EC 2.7.7.27). Catalysed by glucose-1-phosphate adenylyltransferase: glgC (RAN89_11525).
D-Glucose 1-phosphate <=> CDP-glucose. CTP + D-Glucose 1-phosphate <=> Diphosphate + CDP-glucose (R00956, EC 2.7.7.33). Catalysed by glucose-1-phosphate cytidylyltransferase: rfbF (RAN89_12440).
D-Glucose 1-phosphate => dTDP-glucose. dTTP + D-Glucose 1-phosphate <=> Diphosphate + dTDP-glucose (R02328, EC 2.7.7.24). Catalysed by glucose-1-phosphate thymidylyltransferase: rfbA (RAN89_07370).
D-Mannose => D-Mannose 6-phosphate. Protein N(pi)-phospho-L-histidine + D-Mannose <=> Protein histidine + D-Mannose 6-phosphate (R02630, EC 2.7.1.191). Catalysed by mannose PTS system EIIA component: RAN89_01500.
D-Fructose => D-Fructose 6-phosphate. ATP + D-Fructose <=> ADP + D-Fructose 6-phosphate (R00760, EC 2.7.1.4). Catalysed by fructokinase: RAN89_09520.

## Modules complete in this genome
UDP-Glc biosynthesis, Glc => UDP-Glc (M00549)
UDP-GlcNAc biosynthesis, prokaryotes, Fru-6P => UDP-GlcNAc (M00909)
UDP-MurNAc biosynthesis, Fru-6P => UDP-MurNAc (M00995)
UDP-GlcA/GalA biosynthesis, UDP-Glc => UDP-GlcA => UDP-GalA (M00999)
UDP-MurNAc biosynthesis, anhMurNAc => UDP-MurNAc (M00996)
GDP-Man biosynthesis, Fru-6P => GDP-Man (M01000)
